Menaquinone biosynthesis in Thiospirillum jenense

Class: Quinol/quinone metabolism. Proteins placed by automatic annotation (unreviewed entries).

Sub-pathway: menaquinol from 1,4-dihydroxy-2-naphthoate
Step 1 of 2: 1,4-dihydroxy-2-naphthoate polyprenyltransferase (EC 2.5.1.74). Genes: menA (HUK38_09075, A0A839HCZ4)
  an all-trans-polyprenyl diphosphate + 1,4-dihydroxy-2-naphthoate + H(+) = a 2-demethylmenaquinol + CO2 + diphosphate [RHEA:26478]
Step 2 of 2: demethylmenaquinone methyltransferase (EC 2.1.1.163); 2-methoxy-6-polyprenyl-1,4-benzoquinol methylase (EC 2.1.1.201). Genes: ubiE (HUK38_04315, A0A839H945)
  a 2-demethylmenaquinol + S-adenosyl-L-methionine = a menaquinol + S-adenosyl-L-homocysteine + H(+) [RHEA:42640]
  a 2-methoxy-6-(all-trans-polyprenyl)benzene-1,4-diol + S-adenosyl-L-methionine = a 5-methoxy-2-methyl-3-(all-trans-polyprenyl)benzene-1,4-diol + S-adenosyl-L-homocysteine + H(+) [RHEA:28286]

Not placed at a step:
Member: o-succinylbenzoate synthase (EC 4.2.1.113). Genes: menC (HUK38_13005, A0A839HF92)
  (1R,6R)-6-hydroxy-2-succinyl-cyclohexa-2,4-diene-1-carboxylate = 2-succinylbenzoate + H2O [RHEA:10196]
Member: 2-succinyl-5-enolpyruvyl-6-hydroxy-3-cyclohexene-1-carboxylic-acid synthase (EC 2.2.1.9). Genes: menD (HUK38_03055, A0A839HD79)
  isochorismate + 2-oxoglutarate + H(+) = 5-enolpyruvoyl-6-hydroxy-2-succinyl-cyclohex-3-ene-1-carboxylate + CO2 [RHEA:25593]
Member: 1,4-dihydroxy-2-naphthoyl-CoA synthase (EC 4.1.3.36). Genes: menB (HUK38_09080, A0A839HBK8)
  2-succinylbenzoyl-CoA + H(+) = 1,4-dihydroxy-2-naphthoyl-CoA + H2O [RHEA:26562]
